EMBL GEMs Bacillus alcalophilus ATCC 27647 CGMCC 1 3604 AV1934: Cofactor and Prosthetic Group Biosynthesis
Organism: Bacillus alcalophilus ATCC 27647 CGMCC 1 3604 AV1934
93 reactions and 94 genes.
The model file names no subsystems; reactions are grouped by the subsystem or pathway that their identifiers have in BiGG, VMH, KEGG or MetaCyc, so a group may be only a fragment of its pathway.

- Apoprotein + CoA -> Acyl carrier protein + H+ + Adenosine 3',5'-bisphosphate in the cytosol. Acyl-carrier protein synthase (EC 2.7.8.7), encoded by WP_004427162.1.
- Chorismate + L-Glutamine -> 4-amino-4-deoxychorismate + L-Glutamate in the cytosol. 4-amino-4-deoxychorismate synthase (EC 2.6.1.85), encoded by WP_003321792.1 and WP_003321793.1.
- 4-amino-4-deoxychorismate -> 4-Aminobenzoate + H+ + Pyruvate in the cytosol. 4-aminobenzoate synthase (EC 4.1.3.38), encoded by WP_003321488.1 or WP_003321791.1.
- Glyceraldehyde 3-phosphate + H+ + Pyruvate -> CO2 + 1-deoxy-D-xylulose 5-phosphate in the cytosol. 1-deoxy-D-xylulose 5-phosphate synthase (EC 2.2.1.7), encoded by WP_003322396.1.
- 1-deoxy-D-xylulose 5-phosphate + H+ + NADPH -> 2-C-methyl-D-erythritol 4-phosphate + NADP+ in the cytosol. 1-deoxy-D-xylulose reductoisomerase (EC 1.1.1.267), encoded by WP_003320641.1.
- 2-C-methyl-D-erythritol 4-phosphate + CTP + H+ -> 4-(cytidine 5'-diphospho)-2-C-methyl-D-erythritol + Diphosphate in the cytosol. 2-C-methyl-D-erythritol 4-phosphate cytidylyltransferase (EC 2.7.7.60), encoded by WP_003322035.1 or WP_003322583.1.
- 4-(cytidine 5'-diphospho)-2-C-methyl-D-erythritol + ATP -> 2-phospho-4-(cytidine 5'-diphospho)-2-C-methyl-D-erythritol + ADP + H+ in the cytosol. 4-(cytidine 5'-diphospho)-2-C-methyl-D-erythritol kinase (EC 2.7.1.148), encoded by WP_003321685.1.
- 2-phospho-4-(cytidine 5'-diphospho)-2-C-methyl-D-erythritol -> 2-C-methyl-D-erythritol 2,4-cyclodiphosphate + CMP in the cytosol. 2-C-methyl-D-erythritol 2,4-cyclodiphosphate synthase (EC 4.6.1.12), encoded by WP_003322584.1.
- 2-C-methyl-D-erythritol 2,4-cyclodiphosphate + NADH -> 1-hydroxy-2-methyl-2-(E)-butenyl 4-diphosphate + H2O + NAD+ in the cytosol. 2C-methyl-D-erythritol 2,4 cyclodiphosphate dehydratase, encoded by WP_003320518.1.
- H+ + 1-hydroxy-2-methyl-2-(E)-butenyl 4-diphosphate + NADH -> Dimethylallyl diphosphate + H2O + NAD+ in the cytosol. 1-hydroxy-2-methyl-2-(E)-butenyl 4-diphosphate reductase (dmpp) (EC 1.17.1.2), encoded by WP_003323186.1 or WP_003323411.1.
- Dimethylallyl diphosphate + Isopentenyl diphosphate -> Geranyl diphosphate + Diphosphate in the cytosol. Dimethylallyltranstransferase (EC 2.5.1.1), encoded by WP_003321368.1.
- Geranyl diphosphate + Isopentenyl diphosphate -> Farnesyl diphosphate + Diphosphate in the cytosol. Geranyltranstransferase (EC 2.5.1.10), encoded by WP_003321368.1.
- Farnesyl diphosphate + 5 Isopentenyl diphosphate -> All-trans-Octaprenyl diphosphate + 5 Diphosphate in the cytosol. Octaprenyl pyrophosphate synthase (EC 2.5.1.90), no gene assigned.
- 1,4-Dihydroxy-2-naphthoate + H+ + All-trans-Octaprenyl diphosphate -> 2-Demethylmenaquinol 8 + CO2 + Diphosphate in the cytosol. 1,4-dihydroxy-2-naphthoate octaprenyltransferase (EC 2.5.1.74), encoded by WP_003323172.1 and WP_040323218.1.
- 2-Demethylmenaquinol 8 + S-Adenosyl-L-methionine -> S-Adenosyl-L-homocysteine + H+ + Menaquinol 8 in the cytosol. S-adenosylmethione:2-demthylmenaquinole methyltransferase (menaquinone 8) (EC 2.1.1.163), encoded by WP_003324208.1.
- H+ + 1-hydroxy-2-methyl-2-(E)-butenyl 4-diphosphate + NADH -> H2O + Isopentenyl diphosphate + NAD+ in the cytosol. 1-hydroxy-2-methyl-2-(E)-butenyl 4-diphosphate reductase (ipdp) (EC 1.17.1.2), encoded by WP_003323186.1 or WP_003323411.1.
- 1-deoxy-D-xylulose 5-phosphate + NAD+ + O-Phospho-4-hydroxy-L-threonine -> CO2 + H+ + 2 H2O + NADH + Pyridoxine 5'-phosphate + Phosphate in the cytosol. Pyridoxine 5'-phosphate synthase, encoded by WP_040324139.1.
- H2O + Pyridoxine 5'-phosphate -> Phosphate + Pyridoxine in the cytosol. Pyridoxine 5-phosphate phosphatase (EC 3.1.3.74), encoded by WP_003320972.1 or WP_003322465.1 or WP_003322984.1.
- ATP + Dehydroglycine + 1-deoxy-D-xylulose 5-phosphate + H+ + IscS with bound sulfur + NADPH -> 4-Methyl-5-(2-phosphoethyl)-thiazole + AMP + CO2 + 2 H2O + IscS sulfur acceptor protein + NADP+ + Diphosphate in the cytosol. Thiazole phosphate synthesis, encoded by WP_003321474.1 and WP_003321626.1 and WP_003321628.1 and WP_003324611.1.
- 2-Methyl-4-amino-5-hydroxymethylpyrimidine diphosphate + 4-Methyl-5-(2-phosphoethyl)-thiazole + H+ -> Diphosphate + Thiamin monophosphate in the cytosol. Thiamine-phosphate diphosphorylase (EC 2.5.1.3), encoded by WP_003321622.1 or WP_003321628.1.
- ATP + Thiamin monophosphate -> ADP + Thiamine diphosphate in the cytosol. Thiamine-phosphate kinase (EC 2.7.4.16), encoded by WP_003322165.1 or WP_003323468.1.
- L-Cysteine + IscS sulfur acceptor protein -> L-Alanine + IscS with bound sulfur in the cytosol. ISC Cysteine desulfuration, encoded by WP_003321474.1 or WP_003324419.1.
- [2Fe-1S] desulfurated iron-sulfur cluster + IscS with bound sulfur + IscU scaffold protein -> 4 H+ + IscS sulfur acceptor protein + IscU with bound [2Fe-2S] cluster in the cytosol. ISC [2Fe-2S] regeneration, encoded by (WP_003321474.1 and WP_004427939.1) or (WP_003324419.1 and WP_003324438.1).
- FADH2 + 2 Fe2+ + 2 IscS with bound sulfur + IscU with bound [2Fe-2S] cluster -> FAD + 6 H+ + 2 IscS sulfur acceptor protein + IscU with two bound [2Fe-2S] clusters in the cytosol. ISC [2Fe-2S] Synthesis II, encoded by WP_003321474.1 and WP_004427939.1.
- FADH2 + 2 H+ + IscU with two bound [2Fe-2S] clusters -> FAD + IscU with bound [4Fe-4S] cluster in the cytosol. ISC [4Fe-4S] Reduction, encoded by WP_003324438.1 or (WP_003321474.1 and WP_004427939.1).
- 4 H+ + IscU with bound [4Fe-4S] cluster -> [4Fe-4S] iron-sulfur cluster + IscU scaffold protein in the cytosol. ISC [4Fe-4S] Transfer, encoded by WP_003321474.1 and WP_004427939.1.
- [4Fe-4S] iron-sulfur cluster + 2 S-Adenosyl-L-methionine + H+ + NAD+ + Octanoate (protein bound) -> [2Fe-2S] iron-sulfur cluster + 2 5'-Deoxyadenosine + 2 Fe2+ + Lipoate (protein bound) + 2 L-Methionine + NADH in the cytosol. Lipoate synthase, encoded by WP_003322977.1.
- [2Fe-2S] iron-sulfur cluster + S-Adenosyl-L-methionine + Dethiobiotin -> [2Fe-1S] desulfurated iron-sulfur cluster + Biotin + 5'-Deoxyadenosine + H+ + L-Methionine in the cytosol. Biotin synthase, no gene assigned.
- Dethiobiotin + 2 Sulfur <-> Biotin + Hydrogen sulfide in the cytosol. Biotin synthase (EC 2.8.1.6), no gene assigned.
- 5'-Deoxyadenosine + H2O -> 5'-deoxyribose + Adenine in the cytosol. 5'-deoxyadenosine nuclosidase, no gene assigned.
- Fe2+ + Protoporphyrin -> 2 H+ + Protoheme in the cytosol. Ferrochelatase (EC 4.99.1.1), no gene assigned.
- Fe2+ + Sirohydrochlorin -> 3 H+ + Siroheme in the cytosol. Sirohydrochlorin ferrochelatase (EC 4.99.1.4), encoded by WP_003324340.1.
- ATP + Dihydropteroate + L-Glutamate -> ADP + 7,8-Dihydrofolate + H+ + Phosphate in the cytosol. Dihydrofolate synthase (EC 6.3.2.17), encoded by WP_003320497.1.
- 7,8-Dihydrofolate + H+ + NADPH <-> NADP+ + 5,6,7,8-Tetrahydrofolate in the cytosol. Dihydrofolate reductase (EC 1.5.1.3), encoded by WP_003321978.1.
- ATP + L-Glutamate + TRNA (Glu) -> AMP + L-Glutamyl-tRNA(Glu) + Diphosphate in the cytosol. Glutamyl-tRNA synthetase (EC 6.1.1.24), encoded by WP_003322585.1.
- L-Glutamyl-tRNA(Glu) + H+ + NADPH -> L-Glutamate 1-semialdehyde + NADP+ + TRNA (Glu) in the cytosol. Glutamyl-tRNA reductase (EC 1.2.1.70), encoded by WP_003320884.1.
- L-Glutamate 1-semialdehyde <-> 5-Amino-4-oxopentanoate in the cytosol. Glutamate-1-semialdehyde aminotransferase (EC 5.4.3.8), encoded by WP_003320889.1 or WP_003322759.1.
- 2 5-Amino-4-oxopentanoate -> H+ + 2 H2O + Porphobilinogen in the cytosol. Porphobilinogen synthase (EC 4.2.1.24), encoded by WP_003320888.1.
- H2O + 4 Porphobilinogen -> Hydroxymethylbilane + 4 Ammonium in the cytosol. Hydroxymethylbilane synthase (EC 4.3.1.8), encoded by WP_003320886.1.
- Hydroxymethylbilane -> H2O + Uroporphyrinogen III in the cytosol. Uroporphyrinogen-III synthase (EC 4.2.1.75), encoded by WP_004427502.1 or WP_081939218.1.
- 2 S-Adenosyl-L-methionine + Uroporphyrinogen III -> 2 S-Adenosyl-L-homocysteine + Dihydrosirohydrochlorin + H+ in the cytosol. Uroporphyrinogen methyltransferase (EC 2.1.1.107), encoded by WP_003324340.1.
- Dihydrosirohydrochlorin + NAD+ -> H+ + NADH + Sirohydrochlorin in the cytosol. Sirohydrochlorin dehydrogenase (NAD) (EC 1.3.1.76), encoded by WP_003324340.1.
- 4 H+ + Uroporphyrinogen III -> 4 CO2 + Coproporphyrinogen III in the cytosol. Uroporphyrinogen decarboxylase (uroporphyrinogen III) (EC 4.1.1.37), encoded by WP_003320578.1.
- Coproporphyrinogen III + 2 H+ + O2 -> 2 CO2 + 2 H2O + Protoporphyrinogen IX in the cytosol. Coproporphyrinogen oxidase (O2 required) (EC 1.3.3.3), encoded by WP_003323297.1.
- 1.5 O2 + Protoporphyrinogen IX -> 3 H2O + Protoporphyrin in the cytosol. Protoporphyrinogen oxidase (aerobic) (EC 1.3.3.4), encoded by WP_003320576.1 or WP_003323933.1.
- 2 S-Adenosyl-L-methionine + Coproporphyrinogen III -> 2 CO2 + 2 5'-Deoxyadenosine + 2 L-Methionine + Protoporphyrinogen IX in the cytosol. Oxygen Independent coproporphyrinogen-III oxidase (EC 1.3.99.22), encoded by WP_004428165.1.
- L-Glutamate + 2-Oxo-3-hydroxy-4-phosphobutanoate <-> 2-Oxoglutarate + O-Phospho-4-hydroxy-L-threonine in the cytosol. O-Phospho-4-hydroxy-L-threonine:2-oxoglutarate aminotransferase (EC 2.6.1.52), no gene assigned.
- 2-Demethylmenaquinone 8 + S-Adenosyl-L-methionine -> S-Adenosyl-L-homocysteine + H+ + Menaquinone 8 in the cytosol. S-adenosylmethione:2-demethylmenaquinone methyltransferase, encoded by WP_003324208.1.
- 5-Amino-6-(5'-phosphoribosylamino)uracil + H+ + NADPH -> 5-Amino-6-(5'-phosphoribitylamino)uracil + NADP+ in the cytosol. 5-amino-6-(5-phosphoribosylamino)uracil reductase (EC 1.1.1.193), encoded by WP_040323496.1.
- 5-Amino-6-(5'-phosphoribitylamino)uracil + H2O -> 4-(1-D-Ribitylamino)-5-aminouracil + Phosphate in the cytosol. Pyrimidine phosphatase (EC 3.1.3.-), no gene assigned.
- 4-(1-D-Ribitylamino)-5-aminouracil + 3,4-dihydroxy-2-butanone 4-phosphate -> 6,7-Dimethyl-8-(1-D-ribityl)lumazine + 2 H2O + Phosphate in the cytosol. Riboflavin synthase (EC 2.5.1.78), encoded by WP_003324543.1 or (WP_003324543.1 and WP_003324545.1).
- 2 6,7-Dimethyl-8-(1-D-ribityl)lumazine -> 4-(1-D-Ribitylamino)-5-aminouracil + Riboflavin in the cytosol. Riboflavin synthase (EC 2.5.1.9), encoded by WP_003324543.1 and WP_003324545.1.
- ATP + Riboflavin -> ADP + FMN + H+ in the cytosol. Riboflavin kinase (EC 2.7.1.26), encoded by WP_004428456.1.
- ATP + FMN + H+ -> FAD + Diphosphate in the cytosol. FMN adenylyltransferase (EC 2.7.7.2), encoded by WP_004428456.1.
- FMN + H+ + NADH -> Reduced FMN + NAD+ in the cytosol. FMN reductase (EC 1.5.1.42), encoded by WP_003320457.1 or WP_003323379.1 or WP_003323380.1.
- FMN + H+ + NADPH -> Reduced FMN + NADP+ in the cytosol. FMN reductase (EC 1.5.1.39), encoded by WP_003323379.1 or WP_003323380.1.
- L-Aspartate + H+ -> Beta-Alanine + CO2 in the cytosol. Aspartate 1-decarboxylase (EC 4.1.1.15), encoded by WP_003322405.1.
- Beta-Alanine + ATP + (R)-Pantoate -> AMP + H+ + (R)-Pantothenate + Diphosphate in the cytosol. Pantothenate synthase (EC 6.3.2.1), encoded by WP_003322406.1.
- ATP + (R)-Pantothenate -> D-4'-Phosphopantothenate + ADP + H+ in the cytosol. Pantothenate kinase (EC 2.7.1.33), encoded by WP_003321850.1 or WP_003322691.1.
- L-Aspartate + O2 -> H+ + Hydrogen peroxide + Iminoaspartate in the cytosol. L-aspartate oxidase (EC 1.4.3.16), encoded by WP_040323725.1.
- Dihydroxyacetone phosphate + Iminoaspartate -> 2 H2O + Phosphate + Quinolinate in the cytosol. Quinolinate synthase (EC 2.5.1.72), encoded by WP_003323603.1.
- 2 H+ + 5-Phospho-alpha-D-ribose 1-diphosphate + Quinolinate -> CO2 + Nicotinate D-ribonucleotide + Diphosphate in the cytosol. Nicotinate-nucleotide diphosphorylase (carboxylating) (EC 2.4.2.19), encoded by WP_003323602.1.
- D-Ribulose 5-phosphate -> 3,4-dihydroxy-2-butanone 4-phosphate + Formate + H+ in the cytosol. 3,4-Dihydroxy-2-butanone-4-phosphate synthase (EC 4.1.99.12), encoded by WP_040323510.1.
- D-Erythrose 4-phosphate + H2O + NAD+ <-> 4-Phospho-D-erythronate + 2 H+ + NADH in the cytosol. Erythrose 4-phosphate dehydrogenase (EC 1.2.1.72), no gene assigned.
- 4-Phospho-D-erythronate + NAD+ <-> H+ + NADH + 2-Oxo-3-hydroxy-4-phosphobutanoate in the cytosol. Erythronate 4-phosphate (4per) dehydrogenase (EC 1.1.1.290), no gene assigned.
- Oxidized glutathione + H+ + NADPH <-> 2 Reduced glutathione + NADP+ in the cytosol. Glutathione oxidoreductase (EC 1.8.1.7), no gene assigned.
- GTP + H2O -> 2-Amino-4-hydroxy-6-(erythro-1,2,3-trihydroxypropyl)dihydropteridine triphosphate + Formate + H+ in the cytosol. GTP cyclohydrolase I (EC 3.5.4.16), encoded by WP_003321671.1 or WP_003323176.1.
- 2-Amino-4-hydroxy-6-(erythro-1,2,3-trihydroxypropyl)dihydropteridine triphosphate + H2O -> Dihydroneopterin monophosphate + H+ + Diphosphate in the cytosol. Dihydroneopterin triphosphate pyrophosphatase (EC 3.6.1.67), encoded by WP_003321023.1 or WP_003321952.1 or WP_003322300.1 or WP_003322434.1 or WP_003324665.1.
- Dihydroneopterin monophosphate + H2O -> Dihydroneopterin + Phosphate in the cytosol. Dihydroneopterin monophosphate dephosphorylase (EC 3.6.1.-), encoded by WP_003322300.1 or WP_003322434.1.
- ATP + GTP -> AMP + Guanosine 3'-diphosphate 5'-triphosphate + H+ in the cytosol. GTP diphosphokinase (EC 2.7.6.5), encoded by WP_003322117.1 or WP_003324369.1.
- Guanosine 3'-diphosphate 5'-triphosphate + H2O -> GTP + Diphosphate in the cytosol. Guanosine 3'-diphosphate 5'-triphosphate 3'-diphosphatase (EC 3.1.7.2), no gene assigned.
- 4-Methyl-5-(2-hydroxyethyl)-thiazole + ATP -> 4-Methyl-5-(2-phosphoethyl)-thiazole + ADP + H+ in the cytosol. Hydroxyethylthiazole kinase (EC 2.7.1.50), encoded by WP_003320784.1.
- 4-Amino-5-hydroxymethyl-2-methylpyrimidine + ATP -> 4-Amino-2-methyl-5-phosphomethylpyrimidine + ADP + H+ in the cytosol. Hydroxymethylpyrimidine kinase (ATP) (EC 2.7.1.49), encoded by WP_003321504.1 or WP_003321622.1.
- 4-Amino-2-methyl-5-phosphomethylpyrimidine + ATP -> 2-Methyl-4-amino-5-hydroxymethylpyrimidine diphosphate + ADP in the cytosol. Phosphomethylpyrimidine kinase (EC 2.7.4.7), encoded by WP_003321504.1 or WP_003321622.1.
- 2-Methyl-4-amino-5-hydroxymethylpyrimidine diphosphate + H2O -> 4-Amino-2-methyl-5-phosphomethylpyrimidine + H+ + Phosphate in the cytosol. 2-Methyl-4-amino-5-hydroxymethylpyrimidine diphosphatase, encoded by WP_003320455.1 or WP_003322910.1.
- 3-Methyl-2-oxobutanoate + H2O + 5,10-Methylenetetrahydrofolate -> 2-Dehydropantoate + 5,6,7,8-Tetrahydrofolate in the cytosol. 3-methyl-2-oxobutanoate hydroxymethyltransferase (EC 2.1.2.11), encoded by WP_003322407.1.
- 2-Dehydropantoate + H+ + NADPH -> NADP+ + (R)-Pantoate in the cytosol. 2-dehydropantoate 2-reductase (EC 1.1.1.169), encoded by WP_003322816.1 or WP_003323880.1 or WP_003324265.1.
- H2O + NAD+ -> AMP + 2 H+ + NMN in the cytosol. NAD diphosphatase (EC 3.6.1.9), encoded by WP_003324156.1 or WP_052044379.1.
- ATP + H+ + NMN -> NAD+ + Diphosphate in the cytosol. Nicotinamide-nucleotide adenylyltransferase (EC 2.7.7.18), encoded by WP_003323279.1.
- ATP + NAD+ -> ADP + H+ + NADP+ in the cytosol. NAD kinase (EC 2.7.1.23), encoded by WP_003322118.1 or WP_003324415.1.
- H2O + NAD+ -> ADPribose + H+ + Nicotinamide in the cytosol. NAD nucleosidase (EC 3.5.1.-), no gene assigned.
- H2O + Nicotinamide -> Nicotinate + Ammonium in the cytosol. Nicotinamidase (EC 3.5.1.19), encoded by WP_003322475.1 or WP_003322724.1.
- ATP + Deamino-NAD+ + Ammonium -> AMP + H+ + NAD+ + Diphosphate in the cytosol. NAD synthase (nh3) (EC 6.3.1.5), encoded by WP_004427360.1.
- ATP + H+ + Octanoate (n-C8:0) -> AMP + Octanoate (protein bound) + Diphosphate in the cytosol. Octanoate non-lipoylated apo domain ligase, encoded by WP_003322792.1.
- N-((R)-4-Phosphopantothenoyl)-L-cysteine + H+ -> CO2 + Pantetheine 4'-phosphate in the cytosol. Phosphopantothenoylcysteine decarboxylase (EC 4.1.1.36), no gene assigned.
- ATP + H+ + Pantetheine 4'-phosphate -> Dephospho-CoA + Diphosphate in the cytosol. Pantetheine-phosphate adenylyltransferase (EC 2.7.7.3), encoded by WP_003321698.1.
- ATP + Dephospho-CoA -> ADP + CoA + H+ in the cytosol. Dephospho-CoA kinase (EC 2.7.1.24), encoded by WP_004427277.1.
- ATP + N Ribosylnicotinamide C11H15N2O5 -> ADP + H+ + NMN in the cytosol. Ribosylnicotinamide kinase (EC 2.7.1.22), encoded by WP_003323541.1.
- S-Adenosyl-L-methionine + NADPH + L-Tyrosine -> P-Cresol + 5'-Deoxyadenosine + Dehydroglycine + H+ + L-Methionine + NADP+ in the cytosol. Tyrosine lyase (EC 4.1.99.19), encoded by WP_003321625.1.
- H2O + Pyridoxamine 5'-phosphate -> Phosphate + Pyridoxamine in the cytosol. Hypothetical enyme (EC 3.1.3.74), encoded by WP_003320972.1 or WP_003322984.1.
- ATP + Pyridoxamine -> ADP + H+ + Pyridoxamine 5'-phosphate in the cytosol. Pyridoxamine kinase (EC 2.7.1.35), no gene assigned.
- ATP + Pyridoxal -> ADP + H+ + Pyridoxal 5'-phosphate in the cytosol. Pyridoxal kinase (EC 2.7.1.35), no gene assigned.
- H2O + Pyridoxal 5'-phosphate -> Phosphate + Pyridoxal in the cytosol. Pyridoxal 5-phosphate phosphatase (EC 3.1.3.74), encoded by WP_003320972.1 or WP_003322465.1 or WP_003322910.1 or WP_003322984.1.

Genes: WP_003320455.1, WP_003322910.1, WP_004427162.1, WP_003321488.1, WP_003321791.1, WP_003321792.1, WP_003321793.1, WP_003324208.1, WP_040323496.1, WP_003322405.1, WP_040323725.1, WP_003321685.1, WP_003323297.1, WP_004428165.1, WP_040323510.1, WP_003321978.1, WP_003320497.1, WP_003323172.1, WP_040323218.1, WP_003321368.1, WP_003323186.1, WP_003323411.1, WP_003322300.1, WP_003322434.1, WP_003321023.1, WP_003321952.1, WP_003324665.1, WP_004427277.1, WP_003322816.1, WP_003323880.1, WP_003324265.1, WP_003320641.1, WP_003322396.1, WP_004428456.1, WP_003320457.1, WP_003323379.1, WP_003323380.1, WP_003320889.1, WP_003322759.1, WP_003320884.1, WP_003322585.1, WP_003321671.1, WP_003323176.1, WP_003322117.1, WP_003324369.1, WP_003320784.1, WP_003320886.1, WP_003321504.1, WP_003321622.1, WP_003320972.1, WP_003322984.1, WP_003321474.1, WP_004427939.1, WP_003324419.1, WP_003324438.1, WP_003322977.1, WP_003320518.1, WP_003322584.1, WP_003322035.1, WP_003322583.1, WP_003322407.1, WP_003324156.1, WP_052044379.1, WP_003322118.1, WP_003324415.1, WP_004427360.1, WP_003323279.1, WP_003322475.1, WP_003322724.1, WP_003323602.1, WP_003322792.1, WP_003322406.1, WP_040324139.1, WP_003322465.1, WP_003321850.1, WP_003322691.1, WP_003320888.1, WP_003320576.1, WP_003323933.1, WP_003321698.1, WP_003323603.1, WP_003324543.1, WP_003324545.1, WP_003323541.1, WP_003324340.1, WP_003321626.1, WP_003321628.1, WP_003324611.1, WP_003322165.1, WP_003323468.1, WP_003321625.1, WP_004427502.1, WP_081939218.1, WP_003320578.1